Pentose phosphate pathway in Fontisphaera persica B-154

Genome GCF_024832785.1 (Verrucomicrobiota); 6 of 8 orthologous groups present.

- Zwf, Glucose-6-phosphate dehydrogenase (COG0364; EC 1.1.1.49): NXS98_RS05180 (WP_283847410.1, 518 aa)
  D-glucose 6-phosphate + NADP(+) = 6-phospho-D-glucono-1,5-lactone + NADPH + H(+)
- Pgl, 6-phosphogluconolactonase (COG0363; EC 3.1.1.31): NXS98_RS03275 (WP_283847040.1, 261 aa), NXS98_RS03280 (WP_283847041.1, 262 aa), NXS98_RS10130 (WP_283844847.1, 310 aa)
  6-phospho-D-glucono-1,5-lactone + H2O = 6-phospho-D-gluconate + H(+)
- Gnd, 6-phosphogluconate dehydrogenase (COG0362; EC 1.1.1.44): NXS98_RS13275 (WP_283845496.1, 484 aa)
  6-phospho-D-gluconate + NADP(+) = D-ribulose 5-phosphate + CO2 + NADPH
- Rpe, Ribulose-5-phosphate 3-epimerase (COG0036; EC 5.1.3.1): NXS98_RS10195 (WP_283844859.1, 232 aa)
  D-ribulose 5-phosphate = D-xylulose 5-phosphate
- RpiB, Ribose 5-phosphate isomerase B (COG0698; EC 5.3.1.6): NXS98_RS06980 (WP_283847763.1, 719 aa)
  aldehydo-D-ribose 5-phosphate = D-ribulose 5-phosphate
- TktA, Transketolase (COG0021; EC 2.2.1.1): NXS98_RS17275 (WP_283846303.1, 688 aa)
  D-sedoheptulose 7-phosphate + D-glyceraldehyde 3-phosphate = aldehydo-D-ribose 5-phosphate + D-xylulose 5-phosphate
Not found in this genome: RpiA (COG0120), TalB (COG0176)
